Organism: Streptomyces globosus. Proteins placed by automatic annotation (unreviewed entries).

Other members. Genes: pafA (C0216_21595, A0A344U478)

Pathway: protein pupylation (protein modification) in Streptomyces globosus.
